Organism: Batrachochytrium dendrobatidis JAM81. Proteins placed by automatic annotation (unreviewed entries).

Member: purine-nucleoside phosphorylase (EC 2.4.2.1). Genes: BATDEDRAFT_15498 (F4NVP5)
  a purine D-ribonucleoside + phosphate = a purine nucleobase + alpha-D-ribose 1-phosphate [RHEA:19805]

Pathway: purine nucleoside salvage (purine metabolism) in Batrachochytrium dendrobatidis JAM81.
